A KEGG organism pathway
Organism: Myotis brandtii (Brandt's bat) (Eukaryotes > Animals > Mammals > Chiroptera)
Derived from the reference map by orthology, which does not show that the pathway is active here.

Interactions and regulation (reference wiring, genes placed by orthology):
* 2-5A activates OAS1/OAS2/102258838 [OAS] and RNASEL.
* RIGI/102242345 [RIGI] activates MAVS.
* MAVS indirectly activates CHUK/IKBKB/IKBKG.
* MAVS binds TRAF3.
* TRAF3 indirectly activates the complex of TBK1 + IKBKE.
* The complex of TBK1 + IKBKE activates IRF3 by phosphorylation.
* IRF3 induces expression of IFNB1/106724769 [IFNA], IFNG, TNF and CXCL10.
* CHUK/IKBKB/IKBKG phosphorylates NFKBIA.
* NFKB1/RELA dissociates from NFKBIA.
* NFKB1/RELA induces expression of TNF and CXCL10.
* EIF2AK2 activates 102260736 [IFIT1] and EIF2S1.
* EIF2AK2 activates CHUK/IKBKB/IKBKG by phosphorylation.
* 102260736 [IFIT1] inhibits EIF3E.
* TLR3 activates TICAM1.
* TICAM1 activates TRAF3 and the complex of TRAF6 + RIPK1.
* IFNB1/106724769 [IFNA] activates the complex of IFNAR1 + IFNAR2.
* The complex of IFNAR1 + IFNAR2 binds JAK1/TYK2.
* JAK1/TYK2 activates STAT1/STAT2 by phosphorylation.
* STAT1/STAT2 binds IRF9.
* IRF9 induces expression of OAS1/OAS2/102258838 [OAS], EIF2AK2, 102260736 [IFIT1], MX2/MX1 and RSAD2.
* SOCS3 inhibits STAT1/STAT2.
* EGF activates EGFR.
* EGFR binds GRB2.
* GRB2 binds SOS1/SOS2.
* SOS1/SOS2 activates HRAS/KRAS/NRAS.
* HRAS/KRAS/NRAS activates BRAF/RAF1/ARAF.
* BRAF/RAF1/ARAF activates MAP2K1/MAP2K2.
* MAP2K1/MAP2K2 activates MAPK1/MAPK3 by phosphorylation.
* PIK3R1 group (PIK3R1, PIK3R2, PIK3R3, PIK3CA, PIK3CD, PIK3CB) activates Phosphatidylinositol-3,4,5-trisphosphate.
* Phosphatidylinositol-3,4,5-trisphosphate activates AKT1/AKT2/AKT3 by phosphorylation.
* AKT1/AKT2/AKT3 inhibits GSK3B, BAD and CDKN1A by phosphorylation.
* GSK3B inhibits CTNNB1.
* PPP2R1B group (PPP2R1B, PPP2R1A, PPP2R2A, PPP2R2B, PPP2R2C, PPP2R2D, PPP2CA, PPP2CB) indirectly inhibits STAT1/STAT2.
* PIAS1 inhibits STAT1/STAT2.
* YWHAQ group (YWHAQ, YWHAZ, YWHAB, YWHAE, YWHAH, YWHAG, 102256309 [YWHAB_Q_Z]) inhibits BRAF/RAF1/ARAF.
* TNF activates TNFRSF1A.
* TNFRSF1A binds TRADD.
* TRADD activates TRAF2.
* TRAF2 indirectly activates CHUK/IKBKB/IKBKG.
* CHUK/IKBKB/IKBKG activates NFKBIA.
* TP53 induces expression of CDKN1A.
* CDKN1A inhibits CDK2/CDK4/CDK6.
* CDK2/CDK4/CDK6 activates RB1.
* RB1 dissociates from E2F1/E2F2/E2F3.
* PSME3 activates the complex of RXRA + NR1H3.
* The complex of RXRA + NR1H3 induces expression of CCND1, CDK4 and MYC.
* The complex of RXRA + PPARA induces expression of CCND1, CDK4 and MYC.
* FASLG activates FAS.
* CFLAR inhibits CASP8.
* CASP8 activates BID and CASP3.
* BID activates BAX and BAK1.
* BAK1 activates 102240781 [CYC] group (102240781 [CYC], 102247230 [CYC], 102248212 [CYC], 102248856 [CYC], 102256457 [CYC]).
* 102240781 [CYC] group activates CASP9.
* CASP9 activates CASP3.
* BAX activates 102240781 [CYC] group.
* APAF1 binds CASP9.

Genes:
* PIK3CA (102239669): phosphatidylinositol-4,5-bisphosphate 3-kinase catalytic subunit alpha [K00922; EC 2.7.1.153]
* PIK3CD (102252921): phosphatidylinositol-4,5-bisphosphate 3-kinase catalytic subunit delta [K00922; EC 2.7.1.153]
* PIK3CB (102260487): phosphatidylinositol-4,5-bisphosphate 3-kinase catalytic subunit beta [K00922; EC 2.7.1.153]
* RNASEL (102257262): ribonuclease L [K01165]
* APAF1 (102242936): apoptotic peptidase activating factor 1 [K02084]
* CDK4 (102261527): cyclin dependent kinase 4 [K02089; EC 2.7.11.22]
* CDK6 (102258140): cyclin dependent kinase 6 [K02091; EC 2.7.11.22]
* CTNNB1 (102252849): catenin beta 1 [K02105]
* BAD (102239479): BCL2 associated agonist of cell death [K02158]
* BAX (106723573): BCL2 associated X, apoptosis regulator [K02159]
* CASP3 (102258599): caspase 3 [K02187; EC 3.4.22.56]
* CDK2 (102256122): cyclin dependent kinase 2 [K02206; EC 2.7.11.22]
* NFKB1 (102255251): nuclear factor kappa B subunit 1 [K02580]
* PIK3R1 (102242302): phosphoinositide-3-kinase regulatory subunit 1 [K02649]
* PIK3R2 (102253405): phosphoinositide-3-kinase regulatory subunit 2 [K02649]
* PIK3R3 (102258430): phosphoinositide-3-kinase regulatory subunit 3 [K02649]
* HRAS (102263667): HRas proto-oncogene, GTPase [K02833]
* RIPK1 (102245425): receptor interacting serine/threonine kinase 1 [K02861; EC 2.7.11.1]
* GSK3B (102248758): glycogen synthase kinase 3 beta [K03083; EC 2.7.11.26]
* SOS1 (102252301): SOS Ras/Rac guanine nucleotide exchange factor 1 [K03099]
* SOS2 (102259408): SOS Ras/Rho guanine nucleotide exchange factor 2 [K03099]
* TNF (102246703): tumor necrosis factor [K03156]
* TNFRSF1A (102251038): TNF receptor superfamily member 1A [K03158]
* TRADD (102247104): TNFRSF1A associated via death domain [K03171]
* TRAF2 (102263277): TNF receptor associated factor 2 [K03173; EC 2.3.2.27]
* TRAF3 (102260783): TNF receptor associated factor 3 [K03174]
* TRAF6 (102250946): TNF receptor associated factor 6 [K03175; EC 2.3.2.27]
* EIF2S1 (102257034): eukaryotic translation initiation factor 2 subunit alpha [K03237]
* EIF3E (102247076): eukaryotic translation initiation factor 3 subunit E [K03250]
* PPP2R1B (102254517): protein phosphatase 2 scaffold subunit Abeta [K03456]
* PPP2R1A (102262643): protein phosphatase 2 scaffold subunit Aalpha [K03456]
* PPP2R2A (102238990): protein phosphatase 2 regulatory subunit Balpha [K04354]
* PPP2R2B (102240425): protein phosphatase 2 regulatory subunit Bbeta [K04354]
* PPP2R2C (102243537): protein phosphatase 2 regulatory subunit Bgamma [K04354]
* PPP2R2D (102254637): protein phosphatase 2 regulatory subunit Bdelta [K04354]
* EGF (102264252): epidermal growth factor [K04357]
* EGFR (102257758): epidermal growth factor receptor [K04361; EC 2.7.10.1]
* GRB2 (102241832): growth factor receptor bound protein 2 [K04364]
* BRAF (102260644): B-Raf proto-oncogene, serine/threonine kinase [K04365; EC 2.7.11.1]
* RAF1 (102254003): Raf-1 proto-oncogene, serine/threonine kinase [K04366; EC 2.7.11.1]
* MAP2K1 (102240696): mitogen-activated protein kinase kinase 1 [K04368; EC 2.7.12.2]
* MAP2K2 (102245571): mitogen-activated protein kinase kinase 2 [K04369; EC 2.7.12.2]
* MAPK1 (102245641): mitogen-activated protein kinase 1 [K04371; EC 2.7.11.24]
* MAPK3 (102255250): mitogen-activated protein kinase 3 [K04371; EC 2.7.11.24]
* MYC (102257498): v-myc avian myelocytomatosis viral oncogene homolog [K04377]
* PPP2CA (102246010): protein phosphatase 2 catalytic subunit alpha [K04382; EC 3.1.3.16]
* PPP2CB (102255371): protein phosphatase 2 catalytic subunit beta [K04382; EC 3.1.3.16]
* FASLG (102262076): Fas ligand [K04389]
* FAS (102259838): Fas cell surface death receptor [K04390]
* CASP8 (102246377): caspase 8 [K04398; EC 3.4.22.61]
* CASP9 (102254877): caspase 9 [K04399; EC 3.4.22.62]
* TP53 (102244768): tumor protein p53 [K04451]
* AKT1 (102251050): RAC-alpha serine/threonine-protein kinase [K04456; EC 2.7.11.1]
* AKT2 (102254191): AKT serine/threonine kinase 2 [K04456; EC 2.7.11.1]
* AKT3 (102254864): AKT serine/threonine kinase 3 [K04456; EC 2.7.11.1]
* CHUK (102261467): conserved helix-loop-helix ubiquitous kinase [K04467; EC 2.7.11.10]
* CCND1 (102263484): cyclin D1 [K04503]
* IFNG (102254028): interferon gamma [K04687]
* STAT3 (102239853): signal transducer and activator of transcription 3 [K04692]
* IRF9 (102253544): interferon regulatory factor 9 [K04693]
* SOCS3 (102252296): suppressor of cytokine signaling 3 [K04696]
* PIAS1 (102261149): protein inhibitor of activated STAT 1 [K04706; EC 2.3.2.-]
* CFLAR (102244844): CASP8 and FADD like apoptosis regulator [K04724]
* BID (102238957): BH3 interacting domain death agonist [K04726]
* NFKBIA (102256580): NFKB inhibitor alpha [K04734]
* RELA (102263790): RELA proto-oncogene, NF-kB subunit [K04735]
* IFNAR1 (102245971): interferon alpha and beta receptor subunit 1 [K05130]
* IFNAR2 (102259457): interferon alpha and beta receptor subunit 2 [K05131]
* TLR3 (102242941): toll like receptor 3 [K05401]
* TBK1 (102241250): TANK binding kinase 1 [K05410; EC 2.7.11.10]
* IRF3 (102241188): interferon regulatory factor 3 [K05411]
* 106724769: interferon alpha [K05414]
* IFNB1 (102261905): interferon beta 1 [K05415]
* TICAM1 (102242611): toll like receptor adaptor molecule 1 [K05842]
* CLDN19 (102239496): claudin 19 [K06087]
* CLDN15 (102239551): claudin 15 [K06087]
* CLDN9 (102240093): claudin 9 [K06087]
* CLDN6 (102240399): claudin 6 [K06087]
* CLDN2 (102240933): claudin 2 [K06087]
* Claudin-6 (102242509): claudin-34 [K06087]
* CLDN4 (102246163): claudin 4 [K06087]
* CLDN1 (102246392): claudin 1 [K06087]
* CLDN16 (102246706): claudin 16 [K06087]
* CLDN34 (102246813): claudin 34 [K06087]
* CLDN5 (102248760): claudin 5 [K06087]
* CLDN11 (102256201): claudin 11 [K06087]
* 102256232: claudin-34 [K06087]
* CLDN20 (102256511): claudin 20 [K06087]
* Claudin-1 (102256530): claudin-34 [K06087]
* CLDN10 (102256667): claudin 10 [K06087]
* CLDN7 (102260454): claudin 7 [K06087]
* CLDN24 (102260781): claudin 24 [K06087]
* CLDN18 (102263700): claudin 18 [K06087]
* CLDN22 (102263786): claudin-22 [K06087]
* CLDN12 (102264052): claudin 12 [K06087]
* OCLN (102248373): occludin [K06088]
* CD81 (102253186): CD81 molecule [K06508]
* RB1 (102251785): RB transcriptional corepressor 1 [K06618]
* E2F3 (102259711): E2F transcription factor 3 [K06620]
* CDKN1A (102245891): cyclin dependent kinase inhibitor 1A [K06625]
* YWHAE (102253232): tyrosine 3-monooxygenase/tryptophan 5-monooxygenase activation protein epsilon [K06630]
* PSME3 (102258135): proteasome activator subunit 3 [K06698]
* IKBKB (102261405): inhibitor of nuclear factor kappa B kinase subunit beta [K07209; EC 2.7.11.10]
* IKBKG (102252013): inhibitor of nuclear factor kappa B kinase subunit gamma [K07210]
* IKBKE (102248515): inhibitor of nuclear factor kappa B kinase subunit epsilon [K07211; EC 2.7.11.10]
* PPARA (102249818): peroxisome proliferator activated receptor alpha [K07294]
* KRAS (102244940): KRAS proto-oncogene, GTPase [K07827]
* NRAS (102247606): neuroblastoma RAS viral oncogene homolog [K07828]
* RXRA (102262918): retinoid X receptor alpha [K08524]
* NR1H3 (102256806): nuclear receptor subfamily 1 group H member 3 [K08536]
* 102240781: cytochrome c [K08738]
* 102247230: cytochrome c [K08738]
* 102248212: cytochrome c [K08738]
* 102248856: cytochrome c [K08738]
* 102256457: cytochrome c [K08738]
* ARAF (102241454): A-Raf proto-oncogene, serine/threonine kinase [K08845; EC 2.7.11.1]
* E2F2 (102256714): E2F transcription factor 2 [K09389]
* JAK1 (102260801): Janus kinase 1 [K11217; EC 2.7.10.2]
* TYK2 (102244385): tyrosine kinase 2 [K11219; EC 2.7.10.2]
* STAT1 (102243651): signal transducer and activator of transcription 1 [K11220]
* STAT2 (102240965): signal transducer and activator of transcription 2 [K11221]
* LDLR (102246709): low density lipoprotein receptor [K12473]
* 102242345: probable ATP-dependent RNA helicase DDX58 [K12646; EC 5.6.2.6]
* RIGI (102244773): DExD/H-box helicase 58 [K12646; EC 5.6.2.6]
* MAVS (102249156): mitochondrial antiviral signaling protein [K12648]
* CXCL10 (102242383): C-X-C motif chemokine ligand 10 [K12671]
* SCARB1 (102245816): scavenger receptor class B member 1 [K13885]
* BAK1 (102240268): BCL2 antagonist/killer 1 [K14021]
* OAS1 (102247108): 2'-5'-oligoadenylate synthase 1 [K14216; EC 2.7.7.84]
* OAS2 (102251057): 2'-5'-oligoadenylate synthase 3 [K14216; EC 2.7.7.84]
* 102258838: 2'-5'-oligoadenylate synthase 1 [K14216; EC 2.7.7.84]
* 102260736: interferon-induced protein with tetratricopeptide repeats 1 [K14217]
* MX2 (102241949): interferon-induced GTP-binding protein Mx [K14754]
* MX1 (102243052): interferon-induced GTP-binding protein Mx [K14754]
* RSAD2 (102257507): radical S-adenosyl methionine domain-containing protein 2 [K15045]
* EIF2AK2 (102242739): interferon-induced, double-stranded RNA-activated protein kinase [K16195; EC 2.7.11.1]
* YWHAQ (102246440): tyrosine 3-monooxygenase/tryptophan 5-monooxygenase activation protein theta [K16197]
* 102256309: 14-3-3 protein zeta/delta-like [K16197]
* YWHAZ (102261238): tyrosine 3-monooxygenase/tryptophan 5-monooxygenase activation protein zeta [K16197]
* YWHAB (102261683): tyrosine 3-monooxygenase/tryptophan 5-monooxygenase activation protein beta [K16197]
* YWHAH (102242657): tyrosine 3-monooxygenase/tryptophan 5-monooxygenase activation protein eta [K16198]
* YWHAG (102244681): tyrosine 3-monooxygenase/tryptophan 5-monooxygenase activation protein gamma [K16198]
* E2F1 (102242618): E2F transcription factor 1 [K17454]

Name of this pathway: Hepatitis C - Myotis brandtii (Brandt's bat)
KEGG pathway myb05160
Class: Human Diseases > Infectious disease: viral
